A KEGG organism pathway
Organism: Xanthomonas cerealis (Prokaryotes > Bacteria > other Gammaproteobacteria > Xanthomonas)
Derived from the reference map by orthology, which does not show that the pathway is active here.
Only part of this genome's gene assignments is listed here.

## Reaction sequence 1 (genes listed for only part of it)
1. Oxaloacetate + Propanoyl-CoA <=> 2-Methylcitrate. 2-Methylcitrate + CoA <=> Propanoyl-CoA + Oxaloacetate + H2O (R00931, EC 2.3.3.5). Catalysed by 2-methylcitrate synthase: prpC (KHA79_14585).
2. 2-Methylcitrate => 2-Methyl-trans-aconitate. 2-Methylcitrate <=> 2-Methyl-trans-aconitate + H2O (R11263, EC 4.2.1.117). Catalysed by 2-methylcitrate dehydratase (2-methyl-trans-aconitate forming): acnD (KHA79_14580).
3. 2-Methyl-trans-aconitate <=> (Z)-But-2-ene-1,2,3-tricarboxylate (R11264, EC 5.3.3.-). Catalysed by 2-methylaconitate isomerase: prpF (KHA79_14560).
4. (Z)-But-2-ene-1,2,3-tricarboxylate <=> (2S,3R)-3-Hydroxybutane-1,2,3-tricarboxylate. (2S,3R)-3-Hydroxybutane-1,2,3-tricarboxylate <=> (Z)-But-2-ene-1,2,3-tricarboxylate + H2O (R04425, EC 4.2.1.99). Catalysed by aconitate hydratase 2 / 2-methylisocitrate dehydratase: acnB (KHA79_09455); aconitate hydratase A / 2-methylisocitrate dehydratase: acnA (KHA79_09440).
5. (2S,3R)-3-Hydroxybutane-1,2,3-tricarboxylate <=> Succinate. (2S,3R)-3-Hydroxybutane-1,2,3-tricarboxylate <=> Pyruvate + Succinate (R00409, EC 4.1.3.30). Catalysed by isocitrate/methylisocitrate lyase: aceA (KHA79_01270); methylisocitrate lyase: prpB (KHA79_14595).
6. Succinate => Fumarate. Quinone + Succinate <=> Hydroquinone + Fumarate (R02164, EC 1.3.5.1). Catalysed by succinate dehydrogenase flavoprotein subunit: KHA79_12040; succinate dehydrogenase iron-sulfur subunit: KHA79_12035; succinate dehydrogenase cytochrome b subunit: sdhC (KHA79_12050); succinate dehydrogenase membrane anchor subunit: sdhD (KHA79_12045).
7. Fumarate => (S)-Malate. Reaction R01082.
8. (S)-Malate => Oxaloacetate. Reaction R00342 or R00361.

## Further reactions
  Propanoyl-CoA <=> Propionyladenylate. Propionyladenylate + CoA <=> AMP + Propanoyl-CoA (R00926, EC 6.2.1.1). Catalysed by acetyl-CoA synthetase: acs (KHA79_19210).
  Propionyladenylate <=> Propanoate. ATP + Propanoate <=> Diphosphate + Propionyladenylate (R01354, EC 6.2.1.1). Catalysed by acetyl-CoA synthetase: acs.
  Thiamin diphosphate + 2-Oxobutanoate => 2-(alpha-Hydroxypropyl)thiamine diphosphate. 2-Oxobutanoate + Thiamin diphosphate <=> 2-(alpha-Hydroxypropyl)thiamine diphosphate + CO2 (R10996, EC 1.2.4.4). Catalysed by 2-oxoisovalerate dehydrogenase E1 component subunit alpha: pdhA (KHA79_18120); 2-oxoisovalerate dehydrogenase E1 component subunit beta: KHA79_18125.
  2-(alpha-Hydroxypropyl)thiamine diphosphate + Enzyme N6-(lipoyl)lysine <=> Enzyme N6-(S-propyldihydrolipoyl)lysine + Thiamin diphosphate (R10997, EC 1.2.4.4). Catalysed by 2-oxoisovalerate dehydrogenase E1 component subunit alpha: pdhA; 2-oxoisovalerate dehydrogenase E1 component subunit beta: KHA79_18125.
  Enzyme N6-(dihydrolipoyl)lysine => Enzyme N6-(lipoyl)lysine. Enzyme N6-(dihydrolipoyl)lysine + NAD+ <=> Enzyme N6-(lipoyl)lysine + NADH + H+ (R07618, EC 1.8.1.4). Catalysed by dihydrolipoyl dehydrogenase: lpdA (KHA79_11370), lpdA (KHA79_17035).
  Acetyl-CoA => Malonyl-CoA. ATP + Acetyl-CoA + HCO3- <=> ADP + Orthophosphate + Malonyl-CoA (R00742, EC 6.4.1.2). Catalysed by acetyl-CoA carboxylase, biotin carboxylase subunit: accC (KHA79_17765); acetyl-CoA carboxylase carboxyl transferase subunit alpha: KHA79_07085.
  Succinate <=> Succinyl-CoA. ATP + Succinate + CoA <=> ADP + Orthophosphate + Succinyl-CoA (R00405, EC 6.2.1.5). Catalysed by succinyl-CoA synthetase alpha subunit: sucD (KHA79_04570); succinyl-CoA synthetase beta subunit: sucC (KHA79_04565).

The pathway described above: Propanoate metabolism - Xanthomonas cerealis
KEGG pathway xcs00640
Class: Metabolism > Carbohydrate metabolism

## Modules complete in this genome
  Methylcitrate cycle (M00982)
